L-serine biosynthesis in Deinococcus yavapaiensis KR-236

Class: Amino-acid biosynthesis. Proteins placed by automatic annotation (unreviewed entries).

Sub-pathway: L-serine from 3-phospho-D-glycerate
Step 1 of 3: phosphoglycerate dehydrogenase (EC 1.1.1.95); 2-oxoglutarate reductase (EC 1.1.1.399). Genes: DES52_103119 (A0A318SA73)
  (2R)-3-phosphoglycerate + NAD(+) = 3-phosphooxypyruvate + NADH + H(+) [RHEA:12641]
  (R)-2-hydroxyglutarate + NAD(+) = 2-oxoglutarate + NADH + H(+) [RHEA:49612]
